# Lipid metabolism > lipid degradation > phospholipase activities > phospholipase A1 activities > phosphatidylglycerol lipase (PLIP1)

Organism: Tripterygium wilfordii
Source: MapMan bin assignment (PLAZA 5.0)

Genes assigned to this bin (3):
- TWI18G1106
- TWI59G1000
- TWI75G1446

Identifier: 5.7.2.1.3
Parent bin: Lipid metabolism > lipid degradation > phospholipase activities > phospholipase A1 activities
